Chromatin organisation > post-translational histone modification > histone acetylation > histone acetyltransferase (HAC/HPCAT)
Zostera marina, MapMan bin assignment (PLAZA 5.0)

Identifier: 12.3.1.2
Parent bin: Chromatin organisation > post-translational histone modification > histone acetylation

Genes assigned to this bin (2):
- Zosma02g00140
- Zosma01g40420
